Organism: Sphingobium cloacae. Proteins placed by automatic annotation (unreviewed entries).

Member: 7-carboxy-7-deazaguanine synthase (EC 4.3.99.3). Genes: queE (SCLO_1015980, A0A1E1F291)
  6-carboxy-5,6,7,8-tetrahydropterin + H(+) = 7-carboxy-7-carbaguanine + NH4(+) [RHEA:27974]
Member: 7-cyano-7-deazaguanine synthase (EC 6.3.4.20). Genes: queC (SCLO_1015990, A0A1E1F296)
  7-carboxy-7-carbaguanine + NH4(+) + 2 ATP = 7-cyano-7-carbaguanine + 2 AMP + 2 diphosphate + 2 H(+) [RHEA:27982]

Pathway: 7-cyano-7-deazaguanine biosynthesis (purine metabolism) in Sphingobium cloacae.
